# Protein homeostasis > ubiquitin-proteasome system > ubiquitin-fold protein conjugation > ubiquitin conjugation (ubiquitylation) > ubiquitin-ligase E3 activities > RING-domain E3 ligase activities > E3 ubiquitin ligase (DA2)

Organism: Lupinus albus
Source: MapMan bin assignment (PLAZA 5.0)

Genes assigned to this bin (3):
- Lalb_Chr01g0016081
- Lalb_Chr03g0031451
- Lalb_Chr25g0285391

Identifier: 19.2.2.1.4.3.6
Parent bin: Protein homeostasis > ubiquitin-proteasome system > ubiquitin-fold protein conjugation > ubiquitin conjugation (ubiquitylation) > ubiquitin-ligase E3 activities > RING-domain E3 ligase activities
